Organism: Corynebacterium lipophiloflavum DSM 44291. Proteins placed by automatic annotation (unreviewed entries).

Other members. Genes: HMPREF0298_0517 (C0XPZ7)

Pathway: phytoene biosynthesis (carotenoid biosynthesis) in Corynebacterium lipophiloflavum DSM 44291.
